Heme O biosynthesis in Longimicrobium terrae

Class: Porphyrin-containing compound metabolism. Proteins placed by automatic annotation (unreviewed entries).

Sub-pathway: heme O from protoheme
Step 1 of 1: heme o synthase (EC 2.5.1.141). Genes: ctaB (HNQ61_000846, A0A841GKH9)
  heme b + (2E,6E)-farnesyl diphosphate + H2O = Fe(II)-heme o + diphosphate [RHEA:28070]
